Organism: Methylobacterium oryzae CBMB20. Proteins placed by automatic annotation (unreviewed entries).

Sub-pathway: lipid IV(A) from (3R)-3-hydroxytetradecanoyl-[acyl-carrier-protein] and UDP-N-acetyl-alpha-D-glucosamine
Step 1 of 6: acyl-[acyl-carrier-protein]--UDP-N-acetylglucosamine O-acyltransferase (EC 2.3.1.129). Genes: lpxA (MOC_3948, A0A089P0W2)
  a (3R)-hydroxyacyl-[ACP] + UDP-N-acetyl-alpha-D-glucosamine = a UDP-3-O-[(3R)-3-hydroxyacyl]-N-acetyl-alpha-D-glucosamine + holo-[ACP] [RHEA:67812]
Step 2 of 6: UDP-3-O-acyl-N-acetylglucosamine deacetylase (EC 3.5.1.108). Genes: lpxC (MOC_2776, A0A089NRH4), MOC_3241 (A0A089NSU1)
  a UDP-3-O-[(3R)-3-hydroxyacyl]-N-acetyl-alpha-D-glucosamine + H2O = a UDP-3-O-[(3R)-3-hydroxyacyl]-alpha-D-glucosamine + acetate [RHEA:67816]
Step 6 of 6: tetraacyldisaccharide 4'-kinase (EC 2.7.1.130). Genes: lpxK (MOC_1103, A0A089NSN2)
  a lipid A disaccharide + ATP = a lipid IVA + ADP + H(+) [RHEA:67840]

Pathway: lipid IV(A) biosynthesis (glycolipid biosynthesis) in Methylobacterium oryzae CBMB20.
